MapMan bin: protein > synthesis > ribosomal protein > eukaryotic > 60S subunit > L10A;protein > synthesis > ribosomal protein > prokaryotic > unknown organellar > 50S subunit > L10A;protein > synthesis
Species: Chlamydomonas reinhardtii
Database: MapMan bin assignment (MapMan 3, JGI v5.5)
Parent bin: protein > synthesis > ribosomal protein > eukaryotic > 60S subunit > L10A;protein > synthesis > ribosomal protein > prokaryotic > unknown organellar > 50S subunit > L10A;protein
Child terms with annotated genes: protein > synthesis > ribosomal protein > eukaryotic > 60S subunit > L10A;protein > synthesis > ribosomal protein > prokaryotic > unknown organellar > 50S subunit > L10A;protein > synthesis > ribosomal protein (1)

protein > synthesis > ribosomal protein > eukaryotic > 60S subunit > L10A;protein > synthesis > ribosomal protein > prokaryotic > unknown organellar > 50S subunit > L10A;protein > synthesis > ribosomal protein (1):
CHLRE_02g101350v5
